Tyrosine metabolism - Acetobacter orientalis
KEGG pathway aot00350
Organism: Acetobacter orientalis (Prokaryotes > Bacteria > Alphaproteobacteria > Acetobacter)
Projected from a reference pathway through KEGG orthologs, so not all of it need apply to this organism.
Class: Metabolism > Amino acid metabolism

Reactions:
- L-Tyrosine <=> 3-(4-Hydroxyphenyl)pyruvate. L-Tyrosine + 2-Oxoglutarate <=> 3-(4-Hydroxyphenyl)pyruvate + L-Glutamate (R00734, EC 2.6.1.1, 2.6.1.9). Catalysed by aspartate aminotransferase: AcetOri_orf04558, AcetOri_orf04562; histidinol-phosphate aminotransferase: AcetOri_orf01931.
- 3,4-Dihydroxy-L-phenylalanine => Dopamine. 3,4-Dihydroxy-L-phenylalanine <=> Dopamine + CO2 (R02080, EC 4.1.1.28). Catalysed by aromatic-L-amino-acid/L-tryptophan decarboxylase: AcetOri_orf00274.
- L-Tyrosine => Tyramine. L-Tyrosine <=> Tyramine + CO2 (R00736, EC 4.1.1.28). Catalysed by aromatic-L-amino-acid/L-tryptophan decarboxylase: AcetOri_orf00274.
- Tyramine => 4-Hydroxyphenylacetaldehyde. Tyramine + H2O + Oxygen <=> 4-Hydroxyphenylacetaldehyde + Ammonia + Hydrogen peroxide (R02382, EC 1.4.3.4). Catalysed by monoamine oxidase: AcetOri_orf02412.
- Succinate semialdehyde => Succinate. Succinate semialdehyde + NAD+ + H2O <=> Succinate + NADH + H+ (R00713, EC 1.2.1.16). Catalysed by succinate-semialdehyde dehydrogenase / glutarate-semialdehyde dehydrogenase: AcetOri_orf00660, AcetOri_orf00704, AcetOri_orf03677, AcetOri_orf03992.
- Succinate semialdehyde => Succinate. Succinate semialdehyde + NADP+ + H2O <=> Succinate + NADPH + H+ (R00714, EC 1.2.1.16, 1.2.1.79). Catalysed by succinate-semialdehyde dehydrogenase / glutarate-semialdehyde dehydrogenase: AcetOri_orf00660, AcetOri_orf00704, AcetOri_orf03677, AcetOri_orf03992.
- Dopamine => 3,4-Dihydroxyphenylacetaldehyde. Dopamine + H2O + Oxygen <=> 3,4-Dihydroxyphenylacetaldehyde + Ammonia + Hydrogen peroxide (R04300, EC 1.4.3.4). Catalysed by monoamine oxidase: AcetOri_orf02412.
- 3-Methoxytyramine => 3-Methoxy-4-hydroxyphenylacetaldehyde. 3-Methoxytyramine + H2O + Oxygen <=> 3-Methoxy-4-hydroxyphenylacetaldehyde + Hydrogen peroxide + Ammonia (R04890, EC 1.4.3.4). Catalysed by monoamine oxidase: AcetOri_orf02412.
- L-Noradrenaline => 3,4-Dihydroxymandelaldehyde. L-Noradrenaline + H2O + Oxygen <=> 3,4-Dihydroxymandelaldehyde + Ammonia + Hydrogen peroxide (R02532, EC 1.4.3.4). Catalysed by monoamine oxidase: AcetOri_orf02412.
- L-Normetanephrine => 3-Methoxy-4-hydroxyphenylglycolaldehyde. L-Normetanephrine + H2O + Oxygen <=> 3-Methoxy-4-hydroxyphenylglycolaldehyde + Ammonia + Hydrogen peroxide (R04893, EC 1.4.3.4). Catalysed by monoamine oxidase: AcetOri_orf02412.
- L-Adrenaline => 3,4-Dihydroxymandelaldehyde. L-Adrenaline + H2O + Oxygen <=> 3,4-Dihydroxymandelaldehyde + Methylamine + Hydrogen peroxide (R02919, EC 1.4.3.4). Catalysed by monoamine oxidase: AcetOri_orf02412.
- L-Metanephrine => 3-Methoxy-4-hydroxyphenylglycolaldehyde. L-Metanephrine + H2O + Oxygen <=> 3-Methoxy-4-hydroxyphenylglycolaldehyde + Hydrogen peroxide + Methylamine (R04894, EC 1.4.3.4). Catalysed by monoamine oxidase: AcetOri_orf02412.
- 3,4-Dihydroxyphenylethyleneglycol <=> 3,4-Dihydroxymandelaldehyde. 3,4-Dihydroxyphenylethyleneglycol + NAD+ <=> 3,4-Dihydroxymandelaldehyde + NADH + H+ (R04880, EC 1.1.1.1). Catalysed by S-(hydroxymethyl)glutathione dehydrogenase / alcohol dehydrogenase: AcetOri_orf03317.
